Cell cycle organisation > mitosis and meiosis > metaphase to anaphase transition > Anaphase-Promoting Complex/Cyclosome (APC/C)-dependent ubiquitination > APC/C E3 ubiquitin protein ligase complex > platform subcomplex > component APC1
Miscanthus sinensis, MapMan bin assignment (PLAZA 5.0)

Identifier: 13.3.3.1.1.1.1
Parent bin: Cell cycle organisation > mitosis and meiosis > metaphase to anaphase transition > Anaphase-Promoting Complex/Cyclosome (APC/C)-dependent ubiquitination > APC/C E3 ubiquitin protein ligase complex > platform subcomplex

Genes assigned to this bin (1):
- Misin16G110000
